EMBL GEMs Micromonospora yangpuensis DSM 45577: Glycerophospholipid metabolism
Organism: Micromonospora yangpuensis DSM 45577
97 reactions and 20 genes.
The model file names no subsystems; reactions are grouped by the subsystem or pathway that their identifiers have in BiGG, VMH, KEGG or MetaCyc, so a group may be only a fragment of its pathway.

- 2-Acyl-sn-glycero-3-phosphoethanolamine (n-C14:1) + ATP + Tetradecenoate (n-C14:1) → AMP + Phosphatidylethanolamine (ditetradec-7-enoyl, n-C14:1) + Diphosphate in the cytosol. 2-acyl-glycerophospho-ethanolamine acyltransferase (n-C14:1), encoded by WP_091436185.1 or WP_091441277.1 or WP_091447457.1.
- 2-Acyl-sn-glycero-3-phosphoethanolamine (n-C16:0) + ATP + Hexadecanoate (n-C16:0) → AMP + Phosphatidylethanolamine (dihexadecanoyl, n-C16:0) + Diphosphate in the cytosol. 2-acyl-glycerophospho-ethanolamine acyltransferase (n-C16:0) (EC 2.3.1.40), encoded by WP_091436185.1 or WP_091441277.1 or WP_091447457.1.
- 2-Acyl-sn-glycero-3-phosphoethanolamine (n-C18:0) + ATP + Octadecanoate (n-C18:0) → AMP + Phosphatidylethanolamine (dioctadecanoyl, n-C18:0) + Diphosphate in the cytosol. 2-acyl-glycerophospho-ethanolamine acyltransferase (n-C18:0) (EC 2.3.1.40), encoded by WP_091436185.1 or WP_091441277.1 or WP_091447457.1.
- 2-Acyl-sn-glycero-3-phosphoglycerol (n-C14:1) + ATP + Tetradecenoate (n-C14:1) → AMP + Phosphatidylglycerol (ditetradec-7-enoyl, n-C14:1) + Diphosphate in the cytosol. 2-acyl-glycerophospho-glycerol acyltransferase (n-C14:1), encoded by WP_091436185.1 or WP_091441277.1 or WP_091447457.1.
- 2-Acyl-sn-glycero-3-phosphoglycerol (n-C16:0) + ATP + Hexadecanoate (n-C16:0) → AMP + Phosphatidylglycerol (dihexadecanoyl, n-C16:0) + Diphosphate in the cytosol. 2-acyl-glycerophospho-glycerol acyltransferase (n-C16:0), encoded by WP_091436185.1 or WP_091441277.1 or WP_091447457.1.
- 2-Acyl-sn-glycero-3-phosphoglycerol (n-C18:0) + ATP + Octadecanoate (n-C18:0) → AMP + Phosphatidylglycerol (dioctadecanoyl, n-C18:0) + Diphosphate in the cytosol. 2-acyl-glycerophospho-glycerol acyltransferase (n-C18:0), encoded by WP_091436185.1 or WP_091441277.1 or WP_091447457.1.
- Dodecanoyl-ACP (n-C12:0ACP) + H+ + Phosphate → Acyl carrier protein + Dodecanoly-phosphate (n-C12:0) in the cytosol. Acyl-(acyl carrier protein):phosphate acyltransferase (C12:0), encoded by WP_091446112.1.
- Dodecanoly-phosphate (n-C12:0) + Glycerol 3-phosphate → 1-dodecanoyl-sn-glycerol 3-phosphate + H+ + Phosphate in the cytosol. Acyl-phosphate:glycerol-3-phosphate acyltransferase (C12:0), no gene assigned.
- 1-dodecanoyl-sn-glycerol 3-phosphate + Dodecanoyl-ACP (n-C12:0ACP) → Acyl carrier protein + 1,2-didodecanoyl-sn-glycerol 3-phosphate in the cytosol. 1-tetradecanoyl-sn-glycerol 3-phosphate O-acyltransferase (n-C12:0) (EC 2.3.1.51), encoded by WP_091438399.1.
- CTP + H+ + 1,2-didodecanoyl-sn-glycerol 3-phosphate → CDP-1,2-didodecanoylglycerol + Diphosphate in the cytosol. CDP-diacylglycerol synthetase (n-C12:0) (EC 2.7.7.41), encoded by WP_091446141.1.
- CDP-1,2-didodecanoylglycerol + L-Serine → CMP + H+ + Phosphatidylserine (didodecanoyl, n-C12:0) in the cytosol. Phosphatidylserine syntase (n-C12:0) (EC 2.7.8.8), encoded by WP_091443715.1.
- H+ + Phosphatidylserine (didodecanoyl, n-C12:0) → CO2 + Phosphatidylethanolamine (didodecanoyl, n-C12:0) in the cytosol. Phosphatidylserine decarboxylase (n-C12:0) (EC 4.1.1.65), encoded by WP_091443712.1.
- H+ + Myristoyl-ACP (n-C14:0ACP) + Phosphate → Acyl carrier protein + Tetradecanoyl-phosphate (n-C14:0) in the cytosol. Acyl-(acyl carrier protein):phosphate acyltransferase (C14:0), encoded by WP_091446112.1.
- Glycerol 3-phosphate + Tetradecanoyl-phosphate (n-C14:0) → 1-tetradecanoyl-sn-glycerol 3-phosphate + H+ + Phosphate in the cytosol. Acyl-phosphate:glycerol-3-phosphate acyltransferase (C14:0), no gene assigned.
- 1-tetradecanoyl-sn-glycerol 3-phosphate + Myristoyl-ACP (n-C14:0ACP) → Acyl carrier protein + 1,2-ditetradecanoyl-sn-glycerol 3-phosphate in the cytosol. 1-tetradecanoyl-sn-glycerol 3-phosphate O-acyltransferase (n-C14:0) (EC 2.3.1.51), encoded by WP_091438399.1.
- CTP + H+ + 1,2-ditetradecanoyl-sn-glycerol 3-phosphate → CDP-1,2-ditetradecanoylglycerol + Diphosphate in the cytosol. CDP-diacylglycerol synthetase (n-C14:0) (EC 2.7.7.41), encoded by WP_091446141.1.
- CDP-1,2-ditetradecanoylglycerol + L-Serine → CMP + H+ + Phosphatidylserine (ditetradecanoyl, n-C14:0) in the cytosol. Phosphatidylserine syntase (n-C14:0), encoded by WP_091443715.1.
- H+ + Phosphatidylserine (ditetradecanoyl, n-C14:0) → CO2 + Phosphatidylethanolamine (ditetradecanoyl, n-C14:0) in the cytosol. Phosphatidylserine decarboxylase (n-C14:0), encoded by WP_091443712.1.
- H+ + Phosphate + Cis-tetradec-7-enoyl-[acyl-carrier protein] (n-C14:1) → Acyl carrier protein + Tetradecanoyl-phosphate (n-C14:1) in the cytosol. Acyl-(acyl carrier protein):phosphate acyltransferase (C14:1), encoded by WP_091446112.1.
- Glycerol 3-phosphate + Tetradecanoyl-phosphate (n-C14:1) → 1-tetradec-7-enoyl-sn-glycerol 3-phosphate + H+ + Phosphate in the cytosol. Acyl-phosphate:glycerol-3-phosphate acyltransferase (C14:1), no gene assigned.
- 1-tetradec-7-enoyl-sn-glycerol 3-phosphate + Cis-tetradec-7-enoyl-[acyl-carrier protein] (n-C14:1) → Acyl carrier protein + 1,2-ditetradec-7-enoyl-sn-glycerol 3-phosphate in the cytosol. 1-tetradec-7-enoyl-sn-glycerol 3-phosphate O-acyltransferase (n-C14:1) (EC 2.3.1.51), encoded by WP_091438399.1.
- H+ + Palmitoyl-ACP (n-C16:0ACP) + Phosphate → Acyl carrier protein + Hexadecanoyl-phosphate (n-C16:0) in the cytosol. Acyl-(acyl carrier protein):phosphate acyltransferase (C16:0), encoded by WP_091446112.1.
- Glycerol 3-phosphate + Hexadecanoyl-phosphate (n-C16:0) → 1-hexadecanoyl-sn-glycerol 3-phosphate + H+ + Phosphate in the cytosol. Acyl-phosphate:glycerol-3-phosphate acyltransferase (C16:0), no gene assigned.
- 1-hexadecanoyl-sn-glycerol 3-phosphate + Palmitoyl-ACP (n-C16:0ACP) → Acyl carrier protein + 1,2-dihexadecanoyl-sn-glycerol 3-phosphate in the cytosol. 1-hexadecanoyl-sn-glycerol 3-phosphate O-acyltransferase (n-C16:0) (EC 2.3.1.51), encoded by WP_091438399.1 or WP_091442528.1.
- CTP + H+ + 1,2-dihexadecanoyl-sn-glycerol 3-phosphate → CDP-1,2-dihexadecanoylglycerol + Diphosphate in the cytosol. CDP-diacylglycerol synthetase (n-C16:0) (EC 2.7.7.41), encoded by WP_091435515.1 or WP_091446141.1.
- CDP-1,2-dihexadecanoylglycerol + Myo-Inositol → CMP + H+ + Phosphatidyl 1D myo inositol in the cytosol. CDPPT160, encoded by WP_091436464.1.
- CDP-1,2-dihexadecanoylglycerol + Glycerol 3-phosphate → CMP + H+ + Phosphatidylglycerophosphate (dihexadecanoyl, n-C16:0) in the cytosol. Phosphatidylglycerol synthase (n-C16:0) (EC 2.7.8.5), encoded by WP_091435582.1 or WP_091438463.1.
- CDP-1,2-dihexadecanoylglycerol + L-Serine → CMP + H+ + Phosphatidylserine (dihexadecanoyl, n-C16:0) in the cytosol. Phosphatidylserine syntase (n-C16:0) (EC 2.7.8.8), encoded by WP_091443715.1.
- H+ + Phosphatidylserine (dihexadecanoyl, n-C16:0) → CO2 + Phosphatidylethanolamine (dihexadecanoyl, n-C16:0) in the cytosol. Phosphatidylserine decarboxylase (n-C16:0) (EC 4.1.1.65), encoded by WP_091443712.1.
- H2O + 1,2-dihexadecanoyl-sn-glycerol 3-phosphate → 1,2-Diacyl-sn-glycerol (dihexadecanoyl, n-C16:0) + Phosphate in the cytosol. Phosphatidate phosphatase (n-C16:0) (EC 3.1.3.4), encoded by WP_091434982.1.
- 1,2-Diacyl-sn-glycerol (dihexadecanoyl, n-C16:0) + ATP → ADP + H+ + 1,2-dihexadecanoyl-sn-glycerol 3-phosphate in the cytosol. Diacylglycerol kinase (n-C16:0) (EC 2.7.1.107), encoded by WP_091435806.1.
- H+ + Cis-hexadec-9-enoyl-[acyl-carrier protein] (n-C16:1) + Phosphate → Acyl carrier protein + Hexadecanoyl-phosphate (n-C16:1) in the cytosol. Acyl-(acyl carrier protein):phosphate acyltransferase (C16:1), encoded by WP_091446112.1.
- Glycerol 3-phosphate + Hexadecanoyl-phosphate (n-C16:1) → 1-hexadec-9-enoyl-sn-glycerol 3-phosphate + H+ + Phosphate in the cytosol. Acyl-phosphate:glycerol-3-phosphate acyltransferase (C16:1), no gene assigned.
- 1-hexadec-9-enoyl-sn-glycerol 3-phosphate + Cis-hexadec-9-enoyl-[acyl-carrier protein] (n-C16:1) → Acyl carrier protein + 1,2-dihexadec-9-enoyl-sn-glycerol 3-phosphate in the cytosol. 1-hexadec-7-enoyl-sn-glycerol 3-phosphate O-acyltransferase (n-C16:1) (EC 2.3.1.51), encoded by WP_091438399.1.
- CTP + H+ + 1,2-dihexadec-9-enoyl-sn-glycerol 3-phosphate → CDP-1,2-dihexadec-9-enoylglycerol + Diphosphate in the cytosol. CDP-diacylglycerol synthetase (n-C16:1) (EC 2.7.7.41), encoded by WP_091446141.1.
- CDP-1,2-dihexadec-9-enoylglycerol + L-Serine → CMP + H+ + Phosphatidylserine (dihexadec-9-enoyl, n-C16:1) in the cytosol. Phosphatidylserine syntase (n-C16:1) (EC 2.7.8.8), encoded by WP_091443715.1.
- H+ + Phosphatidylserine (dihexadec-9-enoyl, n-C16:1) → CO2 + Phosphatidylethanolamine (dihexadec-9enoyl, n-C16:1) in the cytosol. Phosphatidylserine decarboxylase (n-C16:1) (EC 4.1.1.65), encoded by WP_091443712.1.
- H+ + Octadecanoyl-ACP (n-C18:0ACP) + Phosphate → Acyl carrier protein + Octadecanoyl-phosphate (n-C18:0) in the cytosol. Acyl-(acyl carrier protein):phosphate acyltransferase (C18:0), encoded by WP_091446112.1.
- Glycerol 3-phosphate + Octadecanoyl-phosphate (n-C18:0) → 1-octadecanoyl-sn-glycerol 3-phosphate + H+ + Phosphate in the cytosol. Acyl-phosphate:glycerol-3-phosphate acyltransferase (C18:0), no gene assigned.
- 1-octadecanoyl-sn-glycerol 3-phosphate + Octadecanoyl-ACP (n-C18:0ACP) → Acyl carrier protein + 1,2-dioctadecanoyl-sn-glycerol 3-phosphate in the cytosol. 1-octadecanoyl-sn-glycerol 3-phosphate O-acyltransferase (n-C18:0) (EC 2.3.1.51), encoded by WP_091438399.1.
- CTP + H+ + 1,2-dioctadecanoyl-sn-glycerol 3-phosphate → CDP-1,2-dioctadecanoylglycerol + Diphosphate in the cytosol. CDP-diacylglycerol synthetase (n-C18:0) (EC 2.7.7.41), encoded by WP_091446141.1.
- CDP-1,2-dioctadecanoylglycerol + L-Serine → CMP + H+ + Phosphatidylserine (dioctadecanoyl, n-C18:0) in the cytosol. Phosphatidylserine syntase (n-C18:0) (EC 2.7.8.8), encoded by WP_091443715.1.
- H+ + Phosphatidylserine (dioctadecanoyl, n-C18:0) → CO2 + Phosphatidylethanolamine (dioctadecanoyl, n-C18:0) in the cytosol. Phosphatidylserine decarboxylase (n-C18:0) (EC 4.1.1.65), encoded by WP_091443712.1.
- H+ + Cis-octadec-11-enoyl-[acyl-carrier protein] (n-C18:1) + Phosphate → Acyl carrier protein + Octadecanoyl-phosphate (n-C18:1) in the cytosol. Acyl-(acyl carrier protein):phosphate acyltransferase (C18:1), encoded by WP_091446112.1.
- Glycerol 3-phosphate + Octadecanoyl-phosphate (n-C18:1) → 1-octadec-11-enoyl-sn-glycerol 3-phosphate + H+ + Phosphate in the cytosol. Acyl-phosphate:glycerol-3-phosphate acyltransferase (C18:1), no gene assigned.
- 1-octadec-11-enoyl-sn-glycerol 3-phosphate + Cis-octadec-11-enoyl-[acyl-carrier protein] (n-C18:1) → Acyl carrier protein + 1,2-dioctadec-11-enoyl-sn-glycerol 3-phosphate in the cytosol. 1-octadec-7-enoyl-sn-glycerol 3-phosphate O-acyltransferase (n-C18:1) (EC 2.3.1.51), encoded by WP_091438399.1.
- CTP + H+ + 1,2-dioctadec-11-enoyl-sn-glycerol 3-phosphate → CDP-1,2-dioctadec-11-enoylglycerol + Diphosphate in the cytosol. CDP-diacylglycerol synthetase (n-C18:1) (EC 2.7.7.41), encoded by WP_091446141.1.
- CDP-1,2-dioctadec-11-enoylglycerol + L-Serine → CMP + H+ + Phosphatidylserine (dioctadec-11-enoyl, n-C18:1) in the cytosol. Phosphatidylserine syntase (n-C18:1) (EC 2.7.8.8), encoded by WP_091443715.1.
- H+ + Phosphatidylserine (dioctadec-11-enoyl, n-C18:1) → CO2 + Phosphatidylethanolamine (dioctadec-11-enoyl, n-C18:1) in the cytosol. Phosphatidylserine decarboxylase (n-C18:1) (EC 4.1.1.65), encoded by WP_091443712.1.
- 1,2-Diacyl-sn-glycerol (didodecanoyl, n-C12:0) + ATP → ADP + H+ + 1,2-didodecanoyl-sn-glycerol 3-phosphate in the cytosol. Diacylglycerol kinase (n-C12:0), encoded by WP_091435806.1.
- 1,2-Diacyl-sn-glycerol (ditetradecanoyl, n-C14:0) + ATP → ADP + H+ + 1,2-ditetradecanoyl-sn-glycerol 3-phosphate in the cytosol. Diacylglycerol kinase (n-C14:0), encoded by WP_091435806.1.
- 1,2-Diacyl-sn-glycerol (ditetradec-7-enoyl, n-C14:1) + ATP → ADP + H+ + 1,2-ditetradec-7-enoyl-sn-glycerol 3-phosphate in the cytosol. Diacylglycerol kinase (n-C14:1), encoded by WP_091435806.1.
- 1,2-Diacyl-sn-glycerol (dihexadec-9-enoyl, n-C16:1) + ATP → ADP + H+ + 1,2-dihexadec-9-enoyl-sn-glycerol 3-phosphate in the cytosol. Diacylglycerol kinase (n-C16:1), encoded by WP_091435806.1.
- 1,2-Diacyl-sn-glycerol (dioctadecanoyl, n-C18:0) + ATP → ADP + H+ + 1,2-dioctadecanoyl-sn-glycerol 3-phosphate in the cytosol. Diacylglycerol kinase (n-C18:0), encoded by WP_091435806.1.
- 1,2-Diacyl-sn-glycerol (dioctadec-11-enoyl, n-C18:1) + ATP → ADP + H+ + 1,2-dioctadec-11-enoyl-sn-glycerol 3-phosphate in the cytosol. Diacylglycerol kinase (n-C18:1), encoded by WP_091435806.1.
- 2-Acyl-sn-glycero-3-phosphoethanolamine (n-C12:0) + H2O → Dodecanoate (n-C12:0) + Sn-Glycero-3-phosphoethanolamine + H+ in the cytosol. Lysophospholipase L2 (2-acylglycerophosphoethanolamine, n-C12:0), no gene assigned.
- 2-Acyl-sn-glycero-3-phosphoethanolamine (n-C12:0) + ATP + Dodecanoate (n-C12:0) → AMP + Phosphatidylethanolamine (didodecanoyl, n-C12:0) + Diphosphate in the cytosol. 2-acyl-glycerophospho-ethanolamine acyltransferase (n-C12:0), encoded by WP_091436185.1 or WP_091441277.1 or WP_091447457.1.
- 2-Acyl-sn-glycero-3-phosphoglycerol (n-C12:0) + ATP + Dodecanoate (n-C12:0) → AMP + Phosphatidylglycerol (didodecanoyl, n-C12:0) + Diphosphate in the cytosol. 2-acyl-glycerophospho-glycerol acyltransferase (n-C12:0), encoded by WP_091436185.1 or WP_091441277.1 or WP_091447457.1.
- Sn-Glycero-3-phosphoethanolamine + H2O → Ethanolamine + Glycerol 3-phosphate + H+ in the cytosol. Glycerophosphodiester phosphodiesterase (Glycerophosphoethanolamine) (EC 3.1.4.46), encoded by WP_091432314.1.
- Glycerol 3-phosphate + Nicotinamide adenine dinucleotide ⇌ Dihydroxyacetone phosphate + H+ + Nicotinamide adenine dinucleotide - reduced in the cytosol. Glycerol-3-phosphate dehydrogenase (NAD) (EC 1.1.1.94), encoded by WP_091435464.1 or WP_091436169.1 or WP_091447521.1.
- 2-Acyl-sn-glycero-3-phosphoethanolamine (n-C14:0) + H2O → Sn-Glycero-3-phosphoethanolamine + H+ + Tetradecanoate (n-C14:0) in the cytosol. Lysophospholipase L2 (2-acylglycerophosphoethanolamine, n-C14:0), no gene assigned.
- 2-Acyl-sn-glycero-3-phosphoethanolamine (n-C14:0) + ATP + Tetradecanoate (n-C14:0) → AMP + Phosphatidylethanolamine (ditetradecanoyl, n-C14:0) + Diphosphate in the cytosol. 2-acyl-glycerophospho-ethanolamine acyltransferase (n-C14:0), encoded by WP_091436185.1 or WP_091441277.1 or WP_091447457.1.
- 2-Acyl-sn-glycero-3-phosphoglycerol (n-C14:0) + ATP + Tetradecanoate (n-C14:0) → AMP + Phosphatidylglycerol (ditetradecanoyl, n-C14:0) + Diphosphate in the cytosol. 2-acyl-glycerophospho-glycerol acyltransferase (n-C14:0), encoded by WP_091436185.1 or WP_091441277.1 or WP_091447457.1.
- 2-Acyl-sn-glycero-3-phosphoethanolamine (n-C16:1) + H2O → Sn-Glycero-3-phosphoethanolamine + H+ + Hexadecenoate (n-C16:1) in the cytosol. Lysophospholipase L2 (2-acylglycerophosphoethanolamine, n-C16:1), no gene assigned.
- 2-Acyl-sn-glycero-3-phosphoethanolamine (n-C16:1) + ATP + Hexadecenoate (n-C16:1) → AMP + Phosphatidylethanolamine (dihexadec-9enoyl, n-C16:1) + Diphosphate in the cytosol. 2-acyl-glycerophospho-ethanolamine acyltransferase (n-C16:1), encoded by WP_091436185.1 or WP_091441277.1 or WP_091447457.1.
- 2-Acyl-sn-glycero-3-phosphoglycerol (n-C16:1) + ATP + Hexadecenoate (n-C16:1) → AMP + Phosphatidylglycerol (dihexadec-9-enoyl, n-C16:1) + Diphosphate in the cytosol. 2-acyl-glycerophospho-glycerol acyltransferase (n-C16:1), encoded by WP_091436185.1 or WP_091441277.1 or WP_091447457.1.
- 2-Acyl-sn-glycero-3-phosphoethanolamine (n-C18:1) + H2O → Sn-Glycero-3-phosphoethanolamine + H+ + Octadecenoate (n-C18:1) in the cytosol. Lysophospholipase L2 (2-acylglycerophosphoethanolamine, n-C18:1), no gene assigned.
- 2-Acyl-sn-glycero-3-phosphoethanolamine (n-C18:1) + ATP + Octadecenoate (n-C18:1) → AMP + Phosphatidylethanolamine (dioctadec-11-enoyl, n-C18:1) + Diphosphate in the cytosol. 2-acyl-glycerophospho-ethanolamine acyltransferase (n-C18:1), encoded by WP_091436185.1 or WP_091441277.1 or WP_091447457.1.
- 2-Acyl-sn-glycero-3-phosphoglycerol (n-C18:1) + ATP + Octadecenoate (n-C18:1) → AMP + Phosphatidylglycerol (dioctadec-11-enoyl, n-C18:1) + Diphosphate in the cytosol. 2-acyl-glycerophospho-glycerol acyltransferase (n-C18:1), encoded by WP_091436185.1 or WP_091441277.1 or WP_091447457.1.
- H2O + 1,2-didodecanoyl-sn-glycerol 3-phosphate → 1,2-Diacyl-sn-glycerol (didodecanoyl, n-C12:0) + Phosphate in the periplasm. Phosphatidate phosphatase (periplasmic, n-C12:0), no gene assigned.
- H2O + 1,2-ditetradecanoyl-sn-glycerol 3-phosphate → 1,2-Diacyl-sn-glycerol (ditetradecanoyl, n-C14:0) + Phosphate in the periplasm. Phosphatidate phosphatase (periplasmic, n-C14:0), no gene assigned.
- H2O + 1,2-ditetradec-7-enoyl-sn-glycerol 3-phosphate → 1,2-Diacyl-sn-glycerol (ditetradec-7-enoyl, n-C14:1) + Phosphate in the periplasm. Phosphatidate phosphatase (periplasmic, n-C14:1), no gene assigned.
- H2O + 1,2-dihexadec-9-enoyl-sn-glycerol 3-phosphate → 1,2-Diacyl-sn-glycerol (dihexadec-9-enoyl, n-C16:1) + Phosphate in the periplasm. Phosphatidate phosphatase (periplasmic, n-C16:1), no gene assigned.
- H2O + 1,2-dioctadecanoyl-sn-glycerol 3-phosphate → 1,2-Diacyl-sn-glycerol (dioctadecanoyl, n-C18:0) + Phosphate in the periplasm. Phosphatidate phosphatase (periplasmic, n-C18:0), no gene assigned.
- H2O + 1,2-dioctadec-11-enoyl-sn-glycerol 3-phosphate → 1,2-Diacyl-sn-glycerol (dioctadec-11-enoyl, n-C18:1) + Phosphate in the periplasm. Phosphatidate phosphatase (periplasmic, n-C18:1), no gene assigned.
- H2O + Phosphatidylglycerophosphate (dihexadecanoyl, n-C16:0) → Phosphatidylglycerol (dihexadecanoyl, n-C16:0) + Phosphate in the periplasm. Phosphatidylglycerol phosphate phosphatase (periplasm, n-C16:0) (EC 3.1.3.27), no gene assigned.
- 2 Phosphatidylglycerol (dihexadecanoyl, n-C16:0) ⇌ Cardiolipin (tetrahexadecanoyl, n-C16:0) + Glycerol in the periplasm. Cardiolipin synthase (periplasmic, n-C16:0), encoded by WP_091436358.1.
- Cardiolipin (tetrahexadecanoyl, n-C16:0) + H2O → H+ + 1,2-dihexadecanoyl-sn-glycerol 3-phosphate + Phosphatidylglycerol (dihexadecanoyl, n-C16:0) in the periplasm. Cardiolipin hydrolase (periplasm, n-C16:0), no gene assigned.
- H2O + 1,2-dihexadecanoyl-sn-glycerol 3-phosphate → 1,2-Diacyl-sn-glycerol (dihexadecanoyl, n-C16:0) + Phosphate in the periplasm. Phosphatidate phosphatase (periplasmic, n-C16:0) (EC 3.1.3.4), no gene assigned.
- H2O + Phosphatidylglycerol (dihexadecanoyl, n-C16:0) → 2-Acyl-sn-glycero-3-phosphoglycerol (n-C16:0) + H+ + Hexadecanoate (n-C16:0) in the periplasm. Phospholipase A1 (phosphatidylglycerol, n-C16:0) (periplasm), no gene assigned.
- H2O + Phosphatidylethanolamine (didodecanoyl, n-C12:0) → 2-Acyl-sn-glycero-3-phosphoethanolamine (n-C12:0) + Dodecanoate (n-C12:0) + H+ in the periplasm. Phospholipase A1 (phosphatidylethanolamine, n-C12:0) (periplasm), no gene assigned.
- H2O + Phosphatidylethanolamine (ditetradecanoyl, n-C14:0) → 2-Acyl-sn-glycero-3-phosphoethanolamine (n-C14:0) + H+ + Tetradecanoate (n-C14:0) in the periplasm. Phospholipase A1 (phosphatidylethanolamine, n-C14:0) (periplasm), no gene assigned.
- H2O + Phosphatidylethanolamine (ditetradec-7-enoyl, n-C14:1) → 2-Acyl-sn-glycero-3-phosphoethanolamine (n-C14:1) + H+ + Tetradecenoate (n-C14:1) in the periplasm. Phospholipase A1 (phosphatidylethanolamine, n-C14:1) (periplasm), no gene assigned.
- H2O + Phosphatidylethanolamine (dihexadec-9enoyl, n-C16:1) → 2-Acyl-sn-glycero-3-phosphoethanolamine (n-C16:1) + H+ + Hexadecenoate (n-C16:1) in the periplasm. Phospholipase A1 (phosphatidylethanolamine, n-C16:1) (periplasm), no gene assigned.
- H2O + Phosphatidylethanolamine (dioctadec-11-enoyl, n-C18:1) → 2-Acyl-sn-glycero-3-phosphoethanolamine (n-C18:1) + H+ + Octadecenoate (n-C18:1) in the periplasm. Phospholipase A1 (phosphatidylethanolamine, n-C18:1) (periplasm), no gene assigned.
- H2O + Phosphatidylglycerol (didodecanoyl, n-C12:0) → 2-Acyl-sn-glycero-3-phosphoglycerol (n-C12:0) + Dodecanoate (n-C12:0) + H+ in the periplasm. Phospholipase A1 (phosphatidylglycerol, n-C12:0) (periplasm), no gene assigned.
- H2O + Phosphatidylglycerol (ditetradecanoyl, n-C14:0) → 2-Acyl-sn-glycero-3-phosphoglycerol (n-C14:0) + H+ + Tetradecanoate (n-C14:0) in the periplasm. Phospholipase A1 (phosphatidylglycerol, n-C14:0) (periplasm), no gene assigned.
- H2O + Phosphatidylglycerol (ditetradec-7-enoyl, n-C14:1) → 2-Acyl-sn-glycero-3-phosphoglycerol (n-C14:1) + H+ + Tetradecenoate (n-C14:1) in the periplasm. Phospholipase A1 (phosphatidylglycerol, n-C14:1) (periplasm), no gene assigned.
- H2O + Phosphatidylglycerol (dihexadec-9-enoyl, n-C16:1) → 2-Acyl-sn-glycero-3-phosphoglycerol (n-C16:1) + H+ + Hexadecenoate (n-C16:1) in the periplasm. Phospholipase A1 (phosphatidylglycerol, n-C16:1) (periplasm), no gene assigned.
- H2O + Phosphatidylglycerol (dioctadecanoyl, n-C18:0) → 2-Acyl-sn-glycero-3-phosphoglycerol (n-C18:0) + H+ + Octadecanoate (n-C18:0) in the periplasm. Phospholipase A1 (phosphatidylglycerol, n-C18:0) (periplasm), no gene assigned.
- H2O + Phosphatidylglycerol (dioctadec-11-enoyl, n-C18:1) → 2-Acyl-sn-glycero-3-phosphoglycerol (n-C18:1) + H+ + Octadecenoate (n-C18:1) in the periplasm. Phospholipase A1 (phosphatidylglycerol, n-C18:1) (periplasm), no gene assigned.
- H2O + 1,2-ditetradec-7-enoyl-sn-glycerol 3-phosphate → 1-tetradec-7-enoyl-sn-glycerol 3-phosphate + H+ + Tetradecenoate (n-C14:1) in the periplasm. Phospholipase A2 (phosphatidate, n-C14:1) (periplasm) (EC 3.1.1.4), no gene assigned.
- 1-tetradec-7-enoyl-sn-glycerol 3-phosphate + H2O → Glycerol 3-phosphate + H+ + Tetradecenoate (n-C14:1) in the periplasm. Lysophospholipase L1 (2-acylglycerophosphotidate, n-C14:1) (periplasm) (EC 3.1.1.5), no gene assigned.
- H2O + Phosphatidylethanolamine (dihexadecanoyl, n-C16:0) → 1-Acyl-sn-glycero-3-phosphoethanolamine (n-C16:0) + H+ + Hexadecanoate (n-C16:0) in the periplasm. Phospholipase A2 (phosphatidylethanolamine, n-C16:0) (periplasm), no gene assigned.
- 1-Acyl-sn-glycero-3-phosphoethanolamine (n-C16:0) + H2O → Sn-Glycero-3-phosphoethanolamine + H+ + Hexadecanoate (n-C16:0) in the periplasm. Lysophospholipase L1 (2-acylglycerophosphoethanolamine, n-C16:0) (periplasm), no gene assigned.
- H2O + Phosphatidylethanolamine (dioctadecanoyl, n-C18:0) → 1-Acyl-sn-glycero-3-phosphoethanolamine (n-C18:0) + H+ + Octadecanoate (n-C18:0) in the periplasm. Phospholipase A2 (phosphatidylethanolamine, n-C18:0) (periplasm), no gene assigned.
- 1-Acyl-sn-glycero-3-phosphoethanolamine (n-C18:0) + H2O → Sn-Glycero-3-phosphoethanolamine + H+ + Octadecanoate (n-C18:0) in the periplasm. Lysophospholipase L1 (2-acylglycerophosphoethanolamine, n-C18:0) (periplasm), no gene assigned.